Sulfur metabolism in Cribrihabitans marinus DSM 29340
Subsystem of EMBL GEMs Cribrihabitans marinus DSM 29340, a genome-scale metabolic model of Cribrihabitans marinus DSM 29340. It holds 4 reactions and 3 genes.
The model file names no subsystems; reactions are grouped by the subsystem or pathway that their identifiers have in BiGG, VMH, KEGG or MetaCyc, so a group may be only a fragment of its pathway.

- Adenosine 5'-phosphosulfate + Reduced thioredoxin => AMP + 2 H+ + Sulfite + Oxidized thioredoxin in the cytosol. Adenosine 5'-phosphosulfate reductase; (EC 1.8.4.10), encoded by WP_092361947.1.
- Reduced FMN + O2 + Taurine => Aminoacetaldehyde + FMN + H+ + H2O + Sulfite in the cytosol. FMNH2 dependent monooxygenase, encoded by WP_092365474.1.
- Aminoacetaldehyde + H2O + NAD+ => Glycine + 2 H+ + NADH in the cytosol. Aminoacetaldehyde oxidation, encoded by WP_092364554.1.
- 3 H2O + 3 NADP+ + Methanethiol <=> 4 H+ + Methanesulfonate + 3 NADPH in the cytosol. Metanesulfonate reductase  NADPH2 (EC 1.8.2.2), no gene assigned.

Genes: WP_092364554.1, WP_092361947.1, WP_092365474.1